External stimuli response > carbon dioxide > sensing and signalling > signal transducer kinase (OST1)
Carpinus fangiana, MapMan bin assignment (PLAZA 5.0)

Identifier: 26.2.1.3
Parent bin: External stimuli response > carbon dioxide > sensing and signalling

Genes assigned to this bin (1):
- Cfa005423
